Pentose and glucuronate interconversions - Bifidobacterium dentium Bd1
KEGG pathway bde00040
Organism: Bifidobacterium dentium Bd1 (Prokaryotes > Bacteria > Actinomycetota > Bifidobacterium)
The steps and any description are KEGG's general ones. This genome's genes are matched to them by orthology.
Class: Metabolism > Carbohydrate metabolism

## Reactions
- UDP-glucose <=> UDP-glucuronate. UDP-glucose + H2O + 2 NAD+ <=> UDP-glucuronate + 2 NADH + 2 H+ (R00286, EC 1.1.1.22). Catalysed by UDPglucose 6-dehydrogenase: BDP_2033.
- beta-D-Glucuronoside => D-Glucuronate. H2O + beta-D-Glucuronoside <=> D-Glucuronate + Alcohol (R01478, EC 3.2.1.31). Catalysed by beta-glucuronidase: lacZ1 (BDP_2112).
- D-Xylulose <=> D-Xylulose 5-phosphate. ATP + D-Xylulose <=> ADP + D-Xylulose 5-phosphate (R01639, EC 2.7.1.17). Catalysed by xylulokinase: BDP_0575.
- D-Glucose 1-phosphate => UDP-glucose. UTP + D-Glucose 1-phosphate <=> Diphosphate + UDP-glucose (R00289, EC 2.7.7.9). Catalysed by UTP--glucose-1-phosphate uridylyltransferase: BDP_1163.
- D-Xylose <=> D-Xylulose (R01432, EC 5.3.1.5). Catalysed by xylose isomerase: BDP_0561.
- 2-Dehydro-3-deoxy-D-gluconate <=> (4S)-4,6-Dihydroxy-2,5-dioxohexanoate. 2-Dehydro-3-deoxy-D-gluconate + NAD+ <=> (4S)-4,6-Dihydroxy-2,5-dioxohexanoate + NADH + H+ (R01542, EC 1.1.1.127). Catalysed by 2-dehydro-3-deoxy-D-gluconate 5-dehydrogenase: fabG (BDP_1687).
- D-Ribulose 5-phosphate <=> D-Xylulose 5-phosphate (R01529, EC 5.1.3.1). Catalysed by ribulose-phosphate 3-epimerase: rpe1 (BDP_1189).
- L-Arabinose <=> L-Ribulose (R01761, EC 5.3.1.4). Catalysed by L-arabinose isomerase: araA (BDP_1922).
- L-Ribulose 5-phosphate <=> D-Xylulose 5-phosphate (R05850, EC 5.1.3.4). Catalysed by L-ribulose-5-phosphate 4-epimerase: araD (BDP_1923).
